Pathway: Ascorbate and aldarate metabolism - Aequorivita sublithincola
KEGG pathway asl00053
Organism: Aequorivita sublithincola (Prokaryotes > Bacteria > Bacteroidota > Aequorivita)
The steps and any description are KEGG's general ones. This genome's genes are matched to them by orthology.
Class: Metabolism > Carbohydrate metabolism

[Reactions]
UDP-glucose => UDP-glucuronate. UDP-glucose + H2O + 2 NAD+ <=> UDP-glucuronate + 2 NADH + 2 H+ (R00286, EC 1.1.1.22). Catalysed by UDPglucose 6-dehydrogenase: Aeqsu_1195.
D-Glucuronate <=> L-Gulonate. L-Gulonate + NADP+ <=> D-Glucuronate + NADPH + H+ (R01481, EC 1.1.1.2). Catalysed by alcohol dehydrogenase (NADP+): Aeqsu_2612.
D-Glucuronolactone <=> D-Glucarate. D-Glucuronolactone + NAD+ + 2 H2O <=> D-Glucarate + NADH + H+ (R02957, EC 1.2.1.3). Catalysed by aldehyde dehydrogenase (NAD+): Aeqsu_0230.
2,5-Dioxopentanoate <=> 2-Oxoglutarate. 2,5-Dioxopentanoate + NADP+ + H2O <=> 2-Oxoglutarate + NADPH + H+ (R00264, EC 1.2.1.3). Catalysed by aldehyde dehydrogenase (NAD+): Aeqsu_0230.
